Organism: Salmonella enterica subsp. enterica serovar Typhimurium. Proteins placed by automatic annotation (unreviewed entries).

Member: glucose-1-phosphate adenylyltransferase (EC 2.7.7.27). Genes: glgC (AAB27_04085, C7B0S0)
  alpha-D-glucose 1-phosphate + ATP + H(+) = ADP-alpha-D-glucose + diphosphate [RHEA:12120]

Pathway: glycogen biosynthesis (glycan biosynthesis) in Salmonella enterica subsp. enterica serovar Typhimurium.
